Pathway: Motor proteins - Argopecten irradians (bay scallop)
KEGG pathway airr04814
Organism: Argopecten irradians (bay scallop) (Eukaryotes > Animals > other Protostomes > Mollusks)
Derived from the reference map by orthology, which does not show that the pathway is active here.
Class: Cellular Processes > Cell motility

## Genes
  138319247: cytoplasmic dynein 1 heavy chain 1-like isoform X1 [K10413]
  138328521: cytoplasmic dynein 2 heavy chain 1-like isoform X1 [K10414]
  138321292: cytoplasmic dynein 1 intermediate chain 2-like isoform X1 [K10415]
  138315112: cytoplasmic dynein 1 light intermediate chain 2-like isoform X1 [K10416]
  138319724: cytoplasmic dynein 2 light intermediate chain 1-like [K10417]
  138331983: dynein light chain 2, cytoplasmic [K10418]
  138331984: dynein light chain 2, cytoplasmic [K10418]
  138335436: dynein light chain 1, cytoplasmic-like [K10418]
  138315478: dynein light chain roadblock-type 2-like isoform X1 [K10419]
  138330040: dynein light chain roadblock-type 2-like [K10419]
  138329644: dynein light chain Tctex-type 1 [K10420]
  138305529: dynein light chain Tctex-type 5-like [K25420]
  138325547: dynein light chain Tctex-type 5-like [K25420]
  138330832: dynein light chain Tctex-type 5-like isoform X1 [K25420]
  138331882: dynein light chain Tctex-type 5-B-like isoform X1 [K25420]
  138318548: dynein light chain Tctex-type protein 2B-like [K25421]
  138324870: dynein light chain Tctex-type 5-A-like [K25421]
  138325066: dynein light chain Tctex-type 5-B-like isoform X1 [K25421]
  138325493: dynein light chain Tctex-type 5-B-like [K25421]
  138325548: dynein light chain Tctex-type 5-like [K25421]
  138325773: dynein light chain Tctex-type 5-like [K25421]
  138325774: dynein light chain Tctex-type 5-like [K25421]
  138325847: dynein light chain Tctex-type 5-like [K25421]
  138304719: dynein axonemal heavy chain 12-like isoform X1 [K10408]
  138305406: dynein axonemal heavy chain 5-like [K10408]
  138305503: LOW QUALITY PROTEIN: dynein axonemal heavy chain 6-like [K10408]
  138306911: dynein axonemal heavy chain 1-like isoform X1 [K10408]
  138306934: LOW QUALITY PROTEIN: dynein axonemal heavy chain 2-like [K10408]
  138310379: dynein axonemal heavy chain 7-like isoform X1 [K10408]
  138315369: dynein axonemal heavy chain 5-like isoform X1 [K10408]
  138317504: LOW QUALITY PROTEIN: dynein axonemal heavy chain 8-like [K10408]
  138318660: dynein axonemal heavy chain 6-like isoform X1 [K10408]
  138323518: dynein axonemal heavy chain 3-like isoform X1 [K10408]
  138323573: dynein beta chain, ciliary-like [K10408]
  138330573: dynein axonemal heavy chain 10-like [K10408]
  138335940: dynein axonemal heavy chain 3-like isoform X1 [K10408]
  138333898: dynein intermediate chain 2, ciliary-like isoform X1 [K10409]
  138323158: dynein intermediate chain 3, ciliary-like [K11143]
  138325175: dynein axonemal intermediate chain 3-like isoform X1 [K24722]
  138325725: dynein axonemal intermediate chain 4-like isoform X1 [K24723]
  138308483: 33 kDa inner dynein arm light chain, axonemal-like [K10410]
  138319172: dynein axonemal light chain 1-like [K10411]
  138323029: dynein axonemal light chain 4-like [K10412]
  138334645: dynactin subunit 1-like [K04648]
  138314745: dynactin subunit 2-A-like [K10424]
  138333502: dynactin subunit 3-like [K10425]
  138323009: dynactin subunit 4-like [K10426]
  138321577: dynactin subunit 6-like [K10428]
  138334973: alpha-centractin [K16575]
  138319846: actin-related protein 10-like [K16576]
  138304751: F-actin-capping protein subunit alpha-like [K10364]
  138318515: F-actin-capping protein subunit beta isoforms 1 and 2-like [K10365]
  138318563: F-actin-capping protein subunit beta isoforms 1 and 2-like [K10365]
  138331549: bicaudal D-related protein homolog isoform X1 [K16756]
  138325614: protein Hook homolog 3-like isoform X1 [K16536]
  138309106: tubulin alpha chain-like [K07374]
  138314837: tubulin alpha-1A chain-like [K07374]
  138314838: tubulin alpha-1A chain isoform X1 [K07374]
  138316011: tubulin alpha-1 chain-like [K07374]
  138316012: tubulin alpha-1A chain-like [K07374]
  138316013: tubulin alpha-1A chain-like [K07374]
  138316023: tubulin alpha chain [K07374]
  138321731: tubulin alpha chain, testis-specific [K07374]
  138323240: tubulin alpha-1A chain-like [K07374]
  138323241: tubulin alpha-1A chain-like [K07374]
  138306908: tubulin beta chain-like isoform X1 [K07375]
  138306909: tubulin beta chain-like [K07375]
  138306910: tubulin beta chain-like [K07375]
  138306912: tubulin beta chain-like isoform X1 [K07375]
  138306913: tubulin beta chain [K07375]
  138306914: tubulin beta chain-like [K07375]
  138306915: tubulin beta chain-like [K07375]
  138306916: tubulin beta chain-like [K07375]
  138306917: tubulin beta chain-like [K07375]
  138306918: tubulin beta-4B chain [K07375]
  138306988: tubulin beta-4B chain-like [K07375]
  138307358: tubulin beta-2 chain-like [K07375]
  138308319: tubulin beta-4B chain-like isoform X1 [K07375]
  138308320: tubulin beta chain-like [K07375]
  138308338: tubulin beta-4B chain-like [K07375]
  138324844: tubulin beta chain-like [K07375]
  138325005: tubulin beta-4B chain-like [K07375]
  138328118: tubulin beta-4B chain-like [K07375]
  138328560: tubulin beta-4B chain-like isoform X1 [K07375]
  138336182: tubulin beta-1 chain-like [K07375]
  138315044: tubulin gamma-1 chain-like [K10389]
  138315048: tubulin gamma-1 chain [K10389]
  138332154: LOW QUALITY PROTEIN: tubulin delta chain-like [K10390]
  138308408: tubulin epsilon chain-like [K10391]
  138314875: kinesin heavy chain-like [K10396; EC 5.6.1.3]
  138319416: kinesin light chain-like isoform X1 [K10407]
  138327808: kinesin-like protein KIF3A [K10394]
  138329816: kinesin-II 95 kDa subunit-like [K20196]
  138329818: kinesin-like protein KIF3B [K20196]
  138321207: kinesin-associated protein 3-like isoform X1 [K25388]
  138314938: LOW QUALITY PROTEIN: kinesin-like protein unc-104 [K10392]
  138308960: kinesin-like protein KIF13A isoform X1 [K17914]
  138321923: kinesin-like protein KIF14 isoform X1 [K17915]
  138318680: kinesin-like protein KIF16B isoform X1 [K17916]
  138328123: chromosome-associated kinesin KIF4A-like [K10395]
  138330182: kinesin-like protein KIF21A isoform X1 [K24185]
  138329544: LOW QUALITY PROTEIN: kinesin-like protein KIF27 [K24186]
  138335452: kinesin-like protein KIF11-B [K10398]
  138305496: kinesin-like protein KIF23 isoform X1 [K17387]
  138330440: kinesin-like protein KIF18A isoform X1 [K10401]
  138323157: kinesin-like protein KIF19 isoform X1 [K26157]
  138310220: kinesin-like protein KIF9 [K10397]
  138319111: kinesin-like protein KIF6 [K10397]
  138332295: kinesin-like protein KIF22-B [K10403]
  138315654: kinesin-like protein KIF15 [K10400]
  138325808: kinesin-like protein KIF2A isoform X1 [K10393]
  138333183: uncharacterized protein [K10393]
  138329543: carboxy-terminal kinesin 2-like [K10405; EC 5.6.1.4]
  138316228: kinesin-like protein KIFC3 isoform X1 [K10406]
  138305069: kinesin-like protein KIF25 isoform X1 [K18627]
  138314856: unconventional myosin-Id-like isoform X1 [K10356]
  138321291: unconventional myosin-Ib-like isoform X1 [K10356]
  138333640: LOW QUALITY PROTEIN: unconventional myosin-Ie-like [K10356]
  138309704: myosin-IIIb-like [K08834; EC 2.7.11.1]
  138310495: myosin-IIIb-like isoform X1 [K08834; EC 2.7.11.1]
  138305689: LOW QUALITY PROTEIN: unconventional myosin-Va-like [K10357]
  138328751: unconventional myosin-VI-like isoform X1 [K10358]
  138307941: myosin-VIIa-like isoform X1 [K10359]
  138308361: myosin-VIIa-like isoform X1 [K10359]
  138308363: myosin-VIIa-like isoform X1 [K10359]
  138332928: unconventional myosin-IXb-like isoform X1 [K10360]
  138307694: unconventional myosin-XVI-like [K17481]
  138331939: unconventional myosin-XVIIIa-like isoform X1 [K10362]
  138324026: myosin heavy chain, striated muscle isoform X1 [K17751]
  138323604: LOW QUALITY PROTEIN: myosin heavy chain, non-muscle-like [K10352]
  138321000: myosin-2 essential light chain-like [K12751]
  138309852: myosin regulatory light chain 12B-like [K12757]
  138324731: myosin regulatory light chain 2, smooth muscle minor isoform [K12757]
  138335346: myosin regulatory light chain A, smooth adductor muscle isoform X1 [K12757]
  138304757: actin, cytoplasmic-like [K05692]
  138304758: actin-6-like [K05692]
  138311687: LOW QUALITY PROTEIN: actin, cytoplasmic A3-like [K05692]
  138317873: actin, cytoplasmic-like [K05692]
  138319002: actin CyI, cytoplasmic [K05692]
  138320521: actin, adductor muscle [K05692]
  138323154: actin-5 [K05692]
  138323838: actin, cytoplasmic 1-like [K05692]
  138325551: LOW QUALITY PROTEIN: actin, cytoplasmic-like [K05692]
  138325555: actin-5-like isoform X1 [K05692]
  138325556: actin-2 [K05692]
  138325557: actin-5-like [K05692]
  138315362: uncharacterized protein isoform X1 [K10355]
  138317345: uncharacterized protein isoform X1 [K10355]
  138323862: actin, plasmodial isoform-like [K10355]
  138323863: uncharacterized protein [K10355]
  138324058: actin-like [K10355]
  138309500: uncharacterized protein [K12042]
  138330428: troponin T, skeletal muscle-like isoform X1 [K12046]
  138333630: tropomyosin isoform X1 [K10373]
